L-cysteine biosynthesis in Solimonas aquatica

Class: Amino-acid biosynthesis. Proteins placed by automatic annotation (unreviewed entries).

Sub-pathway: L-cysteine from L-serine
Step 2 of 2: cysteine synthase (EC 2.5.1.47). Genes: SAMN04488038_10647 (A0A1H9FQD7), SAMN04488038_108122 (A0A1H9HCZ4)
  O-acetyl-L-serine + hydrogen sulfide = L-cysteine + acetate [RHEA:14829]
